Organism: Nocardia colli. Proteins placed by automatic annotation (unreviewed entries).

Sub-pathway: D-ribose 5-phosphate from beta-D-ribopyranose
Step 2 of 2: ribokinase (EC 2.7.1.15). Genes: rbsK (F3087_16885, A0A5N0EFQ6), rbsK (F3087_17575, A0A5N0EHA9)
  D-ribose + ATP = D-ribose 5-phosphate + ADP + H(+) [RHEA:13697]

Pathway: D-ribose degradation (carbohydrate metabolism) in Nocardia colli.
